MapMan bin: Protein modification > phosphorylation > TKL protein kinase superfamily > receptor-like protein kinase (RLCK-XIII)
Species: Solanum tuberosum
Database: MapMan bin assignment (PLAZA 5.0)
Identifier: 18.4.1.43
Parent bin: Protein modification > phosphorylation > TKL protein kinase superfamily

Genes assigned to this bin (3):
- LOC102582981 (probable receptor-like protein kinase At1g33260)
- LOC102606308 (probable receptor-like protein kinase At1g33260)
- PGSC0003DMG400007090
